eumelanin biosynthesis

Organism: Rosa chinensis
Source: RchinensisCyc enzyme list, placed on PMN pathways by enzyme name (computationally predicted pathway/genome database)

Identifier: PWY-6498
Synonyms: melanochrome biosynthesis; melanogenesis
Pathway class: Other Biosynthesis
Evidence in the reference record: computational

Summary (from the reference record of this pathway):
Summary from MetaCyc:

Eumelanin is a common type of melanin pigment, which is found in hair and skin. There are two types of eumelanin, black and brown, which differ by their pattern of polymer bonds. A small amount of black eumelanin in the absence of other pigments causes grey hair, while a small amount of brown eumelanin in the absence of other pigments causes yellow (blond) color hair.

Spectroscopic studies of the biosynthesis of eumelanin showed that it takes place in three chromophoric phases. The first phase corresponds to the formation of the red pigment L-dopachrome (λmax 475 nm) (see L-dopa and L-dopachrome biosynthesis). The second phase corresponds to a purple intermediate, which was designated melanochrome, with a broad absorption maximum at 540 nm, and the third phase is characterized by a general absorption due to eumelanin.

The oxidation of L-dopachrome to melanochrome occurs spontaneously in vitro but has been shown to be under enzymatic control in vivo. L-dopachrome is converted into two compounds - a spontaneous decarboxylation to 5,6-dihydroxyindole, and an enzymatic tautomerization to 5,6-dihydroxyindole-2-carboxylate [PMID 4031539]. Both of these products are then oxidized to quinones, which are polymerized to form melanochrome and eventually eumelanin.

In vertebrates, the pathway involves the activities of three related proteins, all members of the tyrosinase gene family: tyrosinase (HS01248), tyrosinase-related protein 1 (G-11989) and tyrosinase-related protein 2 (G-11991).

The enzymatic activities of tyrosinase and tyrosinase-related protein 2 (L-dopachrome tautomerase) are well established. Tyrosinase is the initial, rate-limiting enzyme of melanogenesis, catalyzing the first two steps from L-tyrosine via L-dopa to dopaquinone, which goes through a series of spontaneous reactions yielding L-dopachrome (see L-dopa and L-dopachrome biosynthesis). Subsequently, the G-11991-encoded L-dopachrome tautomerase converts L-dopachrome into 5,6-dihydroxyindole-2-carboxylate (DHICA).

The role of the third family member, G-11989, is less clear. Despite its structural similarity to Tyr and Dct, the enzymatic function of Tyrp1 is controversial and might be species-specific [PMID 11775055]. A MONOMER-15620 (DHICA oxidase) activity has been demonstrated for the murine G-11989 protein [PMID 8027058, 7813420, 7855068], but in humans HS01248 and not TYRP1 performs this function [PMID 9758418, 11171088]. As Tyr and Tyrp1 are part of the ‘melanogenic complex’ and are known to form heterodimers, it is possible that the main function of human Tyrp1 is to stabilize tyrosinase [PMID 7787879, 9822646, 18042623].

The two products of L-dopachrome oxidation, indole-5,6-quinone and indole-5,6-quinone-2-carboxylate, polymerize to form a mixture of different dimers and trimers, known under the name melanochrome. The polymerization can be induced by the presence of certain metal ions such as Ni2+ or Zn2+, but could also be catalyzed enzymatically by tyrosinase or by peroxidases. Different routes were shown to result in the formation of different compounds. For example, studies using 5,6-dihydroxyindole as substrate found that the predominant product was the 2-2'-linked dimer 2-(5,6-dihydroxy-1H-indol-2-yl)-1H-indole-5,6-diol when metal ions were added, but the 2-4'-linked dimer 2-(5,6-dihydroxy-1H-indol-4-yl)-1H-indole-5,6-diol when tyrosinase was added. When peroxidase was added to the reaction, the 2-4'-linked dimer was still formed, but a third product, the 2-7'-linked dimer 2-(5,6-dihydroxy-1H-indol-7-yl)-1H-indole-5,6-diol was also present. Similarly, when indole-5,6-quinone-2-carboxylate was used as substrate, the predominant product was the 4-4'-linked dimer 4-(2-carboxylato-5,6-dihydroxy-1H-indol-4-yl)-5,6-dihydroxy-1H-indole-2-carboxylate when metal ions were added, but the 4-7'-linked dimer 7-(2-carboxylato-5,6-dihydroxy-1H-indol-4-yl)-5,6-dihydroxy-1H-indole-2-carboxylate when tyrosinase was added.

Defects in TYR result in various forms of albinism. Mutations in TYRP1 in mice result in brown fur, but mutations in the human gene result in a form of oculocutaneous albinism (OCA3).

Reactions in order:
1. L-dopachrome => 5,6-dihydroxyindole-2-carboxylate (EC 5.3.3.12; DOPACHROME-DELTA-ISOMERASE-RXN)
   enzyme: L-dopachrome tautomerase, encoded by RcHm_v2.0_Chr3g0461611, RcHm_v2.0_Chr3g0461621, RcHm_v2.0_Chr4g0399451, RcHm_v2.0_Chr4g0412811
2. 5,6-dihydroxyindole-2-carboxylate + dioxygen + a reduced two electron carrier => indole-5,6-quinone-2-carboxylate + 2 H2O + an oxidized electron carrier (RXN-11406)
   no enzyme is linked to this step in the database
3. H+ + L-dopachrome => 5,6-dihydroxyindole + CO2 (RXN-11403; spontaneous)
4. 5,6-dihydroxyindole + dioxygen + a reduced two electron carrier => indole-5,6-quinone + 2 H2O + an oxidized electron carrier (RXN-11404)
   no enzyme is linked to this step in the database
5. indole-5,6-quinone + indole-5,6-quinone-2-carboxylate + 5,6-dihydroxyindole-2-carboxylate + 5,6-dihydroxyindole => melanochrome (RXN-11408)
   no enzyme is linked to this step in the database
   follows step 2
6. n melanochrome => eumelanin (RXN-11444)
   no enzyme is linked to this step in the database

Genes (4): RcHm_v2.0_Chr3g0461611, RcHm_v2.0_Chr3g0461621, RcHm_v2.0_Chr4g0399451, RcHm_v2.0_Chr4g0412811
